One subsystem of Path2Models BMID000000141088, a genome-scale metabolic model of Caenorhabditis briggsae: 15 reactions and 12 genes.
The model assigns no subsystems; reactions are grouped by the KEGG pathway of their KEGG reaction, so a group may be only a fragment of its pathway. Arrows are two-way because the pipeline did not curate directions.

1. alpha-D-Glucose 1-phosphate 1,6-phosphomutase, EC 5.4.2.10, 5.4.2.2, 5.4.2.5, 5.4.2.6, 5.4.2.8
   alpha-D-glucose 6-phosphate(2-) ⇌ alpha-D-glucose 1-phosphate(2-)  (intracellular)
   Genes: CBG02267 or CBG03574

2. UTP:alpha-D-glucose-1-phosphate uridylyltransferase, EC 2.7.7.9
   H(+) + diphosphate(3-) + UDP-D-glucose(2-) ⇌ H(+) + UTP (3-) + alpha-D-glucose 1-phosphate(2-)  (intracellular)
   Genes: CBG18265

3. UDP-glucose:alpha-D-galactose-1-phosphate uridylyltransferase, EC 2.7.7.12
   alpha-D-galactose 1-phosphate(2-) + UDP-D-glucose(2-) ⇌ alpha-D-glucose 1-phosphate(2-) + UDP-alpha-D-galactose  (intracellular)
   Genes: CBG03599

4. UDP-glucose 4-epimerase, EC 5.1.3.2
   UDP-D-glucose(2-) ⇌ UDP-alpha-D-galactose  (intracellular)
   Genes: CBG07935

5. UTP:alpha-D-galactose-1-phosphate uridylyltransferase, EC 2.7.7.10
   H(+) + diphosphate(3-) + UDP-alpha-D-galactose ⇌ H(+) + UTP (3-) + alpha-D-galactose 1-phosphate(2-)  (intracellular)
   Genes: CBG03599

6. ATP:D-galactose 1-phosphotransferase, EC 2.7.1.6
   H(+) + alpha-D-galactose 1-phosphate(2-) + ADP ⇌ ATP + D-galactopyranose  (intracellular)
   Genes: CBG22217

7. galactitol:NAD+ 1-oxidoreductase, EC 1.1.1.21
   H(+) + NADH(2-) + D-galactopyranose ⇌ galactitol + NAD(+)  (intracellular)
   Genes: CBG20740

8. galactitol:NADP+ 1-oxidoreductase, EC 1.1.1.21
   H(+) + NADPH + D-galactopyranose ⇌ galactitol + NADP(+)  (intracellular)
   Genes: CBG20740

9. Lactose galactohydrolase, EC 3.2.1.108, 3.2.1.23
   H2O + lactose ⇌ D-galactopyranose + alpha-D-glucose  (intracellular)
   Genes: CBG23139

10. ATP:alpha-D-glucose 6-phosphotransferase, EC 2.7.1.1, 2.7.1.2
   H(+) + alpha-D-glucose 6-phosphate(2-) + ADP ⇌ ATP + alpha-D-glucose  (intracellular)
   Genes: CBG19465 or CBG06989

11. alpha-D-Glucose 6-phosphate phosphohydrolase, EC 3.1.3.9
   H2O + alpha-D-glucose 6-phosphate(2-) ⇌ phosphate + alpha-D-glucose  (intracellular)
   Genes: CBG06989 or CBG19465

12. UTP:D-Tagatose 6-phosphate 1-phosphotransferase, EC 2.7.1.11
   2 H(+) + D-tagatose 1,6-bisphosphate + UDP ⇌ UTP (3-) + D-tagatofuranose 6-phosphate(2-)  (intracellular)
   Genes: CBG02020 or CBG19122

13. ATP:D-tagatose-6-phosphate 1-phosphotransferase, EC 2.7.1.11, 2.7.1.144, 2.7.1.145, 2.7.1.56
   H(+) + D-tagatose 1,6-bisphosphate + ADP ⇌ ATP + D-tagatofuranose 6-phosphate(2-)  (intracellular)
   Genes: CBG02020 or CBG19122

14. CTP:D-Tagatose 6-phosphate 1-phosphotransferase, EC 2.7.1.11
   2 H(+) + D-tagatose 1,6-bisphosphate + CDP ⇌ CTP(3-) + D-tagatofuranose 6-phosphate(2-)  (intracellular)
   Genes: CBG02020 or CBG19122

15. ITP:D-Tagatose 6-phosphate 1-phosphotransferase, EC 2.7.1.11
   2 H(+) + D-tagatose 1,6-bisphosphate + IDP ⇌ ITP(3-) + D-tagatofuranose 6-phosphate(2-)  (intracellular)
   Genes: CBG02020 or CBG19122

Genes: CBG02267, CBG03574, CBG19465, CBG06989, CBG18265, CBG02020, CBG19122, CBG20740, CBG23139, CBG07935, CBG03599, CBG22217

Subsystem: Galactose metabolism